Glycine biosynthesis in Dongibacter bovis

Class: Amino-acid biosynthesis. Proteins placed by automatic annotation (unreviewed entries).

Sub-pathway: glycine from L-serine
Step 1 of 1: glycine hydroxymethyltransferase (EC 2.1.2.1). Genes: glyA (HF878_09055, A0A848B8N5)
  (6R)-5,10-methylene-5,6,7,8-tetrahydrofolate + glycine + H2O = (6S)-5,6,7,8-tetrahydrofolate + L-serine [RHEA:15481]
